Organism: Physcomitrium patens
Source: MapMan bin assignment (MapMan store resource 542)

Genes assigned to this bin (4):
pp3c27_2340v3.1 pp3c16_5650v3.1 pp3c5_4230v3.1 pp3c27_2320v3.1

MapMan bin: Photosynthesis > photophosphorylation > photosystem II > PS-II complex > component PsbR
Identifier: 1.1.1.2.8
Parent bin: Photosynthesis > photophosphorylation > photosystem II > PS-II complex
